Organism: Periophthalmus magnuspinnatus. Proteins placed by automatic annotation (unreviewed entries).

Other members. Genes: ENSPMGG00000012632.1 (A0A3B4AFD5)

Pathway: steroid biosynthesis (lipid metabolism) in Periophthalmus magnuspinnatus.
